Pinene, camphor and geraniol degradation - Pandoraea pnomenusa RB38
KEGG pathway ppno00907
Organism: Pandoraea pnomenusa RB38 (Prokaryotes > Bacteria > Betaproteobacteria > Pandoraea)
Projected from a reference pathway through KEGG orthologs, so not all of it need apply to this organism.
Class: Metabolism > Metabolism of terpenoids and polyketides

[Reactions]
- 3-Hydroxy-3-(4-methylpent-3-en-1-yl)glutaryl-CoA => 7-Methyl-3-oxo-6-octenoyl-CoA. 3-Hydroxy-3-(4-methylpent-3-en-1-yl)glutaryl-CoA <=> 7-Methyl-3-oxo-6-octenoyl-CoA + Acetate (R08090, EC 4.1.3.4). Catalysed by hydroxymethylglutaryl-CoA lyase: DA70_14405.
- 7-Methyl-3-oxo-6-octenoyl-CoA => 5-Methylhex-4-enoyl-CoA. 7-Methyl-3-oxo-6-octenoyl-CoA + CoA <=> 5-Methylhex-4-enoyl-CoA + Acetyl-CoA (R08091, EC 2.3.1.16). Catalysed by acetyl-CoA acyltransferase: DA70_12345.
- (2E)-5-Methylhexa-2,4-dienoyl-CoA => 3-Hydroxy-5-methylhex-4-enoyl-CoA. (2E)-5-Methylhexa-2,4-dienoyl-CoA + H2O <=> 3-Hydroxy-5-methylhex-4-enoyl-CoA (R08093, EC 4.2.1.17). Catalysed by enoyl-CoA hydratase: DA70_18870.
- 5-Methyl-3-oxo-4-hexenoyl-CoA => 3-Methylcrotonyl-CoA. 5-Methyl-3-oxo-4-hexenoyl-CoA + CoA <=> 3-Methylcrotonyl-CoA + Acetyl-CoA (R08095, EC 2.3.1.16). Catalysed by acetyl-CoA acyltransferase: DA70_12345.
- cis-2-Methyl-5-isopropylhexa-2,5-dienoyl-CoA => 3-Hydroxy-2,6-dimethyl-5-methylene-heptanoyl-CoA. cis-2-Methyl-5-isopropylhexa-2,5-dienoyl-CoA + H2O <=> 3-Hydroxy-2,6-dimethyl-5-methylene-heptanoyl-CoA (R06411, EC 4.2.1.17). Catalysed by enoyl-CoA hydratase: DA70_18870.
- trans-2-Methyl-5-isopropylhexa-2,5-dienoyl-CoA => 3-Hydroxy-2,6-dimethyl-5-methylene-heptanoyl-CoA. trans-2-Methyl-5-isopropylhexa-2,5-dienoyl-CoA + H2O <=> 3-Hydroxy-2,6-dimethyl-5-methylene-heptanoyl-CoA (R06412, EC 4.2.1.17). Catalysed by enoyl-CoA hydratase: DA70_18870.
